Propanoate degradation in Marinomonas piezotolerans

Class: Organic acid metabolism. Proteins placed by automatic annotation (unreviewed entries).

Member: aconitate hydratase (EC 4.2.1.3); 2-methylisocitrate dehydratase (EC 4.2.1.99). Genes: acnB (DN730_02915, A0A370UE13)
  citrate = D-threo-isocitrate [RHEA:10336]
  (2S,3R)-3-hydroxybutane-1,2,3-tricarboxylate = 2-methyl-cis-aconitate + H2O [RHEA:17941]
